MapMan bin: 8 > 1 > 6 > 2 > 4
Species: Solanum tuberosum
Database: MapMan bin assignment (Mercator4 v7, UniTato)
Identifier: 8.1.6.2.4
Parent bin: Secondary metabolism > terpenoid biosynthesis > carotenoid biosynthesis > xanthophylls

Genes assigned to this bin (4):
Soltu.DM.02G007060, Soltu.DM.02G025940, Soltu.DM.03G004500, Soltu.DM.03G004570
